Organism: Taibaiella lutea. Proteins placed by automatic annotation (unreviewed entries).

Member: ribonucleoside-diphosphate reductase (EC 1.17.4.1). Genes: F0919_05210 (A0A5M6CVY5)
  a 2'-deoxyribonucleoside 5'-diphosphate + [thioredoxin]-disulfide + H2O = a ribonucleoside 5'-diphosphate + [thioredoxin]-dithiol [RHEA:23252]
Other members. Genes: F0919_05215 (A0A5M6CQ04)

Pathway: DNA replication (genetic information processing) in Taibaiella lutea.
